Pyrimidine salvage in Thermoproteus tenax Kra 1

Genome GCF_000253055.1 (Crenarchaeota); 6 of 11 orthologous groups present.

- Cdd, Cytidine deaminase (COG0295; EC 3.5.4.5): TTX_RS09210 (WP_014127777.1, 130 aa)
- SsnA, Cytosine deaminase (COG0402; EC 3.5.4.1): TTX_RS00400 (WP_014126011.1, 355 aa)
- Upp, Uracil phosphoribosyltransferase (COG0035; EC 2.4.2.9): TTX_RS04685 (WP_014126879.1, 210 aa)
- NrdA, Ribonucleotide reductase alpha subunit (COG0209; EC 1.17.4.1): TTX_RS07895 (WP_014127514.1, 845 aa)
- Tdk, Thymidine kinase (COG1435; EC 2.7.1.21): TTX_RS01775 (WP_014126284.1, 178 aa)
- Udp, Uridine phosphorylase (COG2820; EC 2.4.2.3): TTX_RS05035 (WP_014126944.1, 236 aa), TTX_RS08700 (WP_014127676.1, 256 aa)
Not found in this genome: PyrR (COG2065), Udk (COG0572), DeoA (COG0213), NrdB (COG0208), URH1 (COG1957)
